# Scf00265.g14153 targets

Organism: Utricularia gibba
Source: PlantRegMap
Method: promoter motif matches that lie in conserved elements or pass the FunTFBS conservation filter

Targets with a functional binding site (FunTFBS) (18):
Scf00185.g11805, Scf00078.g7254, Scf00179.g11647, Scf00116.g9275, Scf00151.g10675, Scf00041.g4755, Scf00055.g5823, Scf00047.g5261, Scf00145.g10422, Scf00231.g13293, Scf00019.g2704, Scf00217.g12886, Scf00215.g12818, Scf00217.g12885, Scf00029.g3714, Scf00041.g4754, Scf00052.g5606, Scf00201.g12357

Targets with a motif in a conserved element (48):
Scf00001.g125, Scf00001.g99, Scf00028.g3571, Scf00032.g4007, Scf00035.g4281, Scf00036.g4295, Scf00036.g4323, Scf00038.g4479, Scf00038.g4513, Scf00039.g4555, Scf00052.g5594, Scf00052.g5595, Scf00057.g5971, Scf00057.g5978, Scf00058.g6040, Scf00063.g6352, Scf00063.g6376, Scf00089.g7878, Scf00107.g8793, Scf00111.g9026, Scf00112.g9077, Scf00132.g9971, Scf00160.g11052, Scf00187.g11898, Scf00200.g12325,
Scf00212.g12748, Scf00236.g13455, Scf00242.g13596, Scf00285.g14648, Scf00294.g14844, Scf00309.g15211, Scf00331.g15629, Scf00349.g16002, Scf00372.g16474, Scf00378.g16599, Scf00378.g16600, Scf00407.g17135, Scf00425.g17443, Scf00456.g17985, Scf00552.g19363, Scf00568.g19551, Scf00623.g20170, Scf00777.g21667, Scf00824.g22037, Scf00947.g22886, Scf01061.g23519, Scf01134.g23868, Scf01153.g23969
